Molybdopterin biosynthesis in Mycobacterium paraffinicum

Class: Cofactor biosynthesis. Proteins placed by automatic annotation (unreviewed entries).

Member: molybdopterin molybdotransferase (EC 2.10.1.1). Genes: BRW65_11300 (A0A1Q4HWC3), BRW65_00125 (A0A1Q4I1Q4)
  adenylyl-molybdopterin + molybdate = Mo-molybdopterin + AMP + H(+) [RHEA:35047]
Member: GTP 3',8-cyclase (EC 4.1.99.22). Genes: moaA (BRW65_22110, A0A1Q4HPM7)
  GTP + AH2 + S-adenosyl-L-methionine = (8S)-3',8-cyclo-7,8-dihydroguanosine 5'-triphosphate + 5'-deoxyadenosine + L-methionine + A + H(+) [RHEA:49576]
Member: cyclic pyranopterin monophosphate synthase (EC 4.6.1.17). Genes: moaC (BRW65_16760, A0A1Q4HSE3)
  (8S)-3',8-cyclo-7,8-dihydroguanosine 5'-triphosphate = cyclic pyranopterin phosphate + diphosphate [RHEA:49580]
